# Nucleotide metabolism > purines > phosphotransfers > guanylate kinase

Organism: Populus trichocarpa
Source: MapMan bin assignment (PLAZA 5.0)

Genes assigned to this bin (4):
- LOC7481621 (guanylate kinase 3, chloroplastic)
- LOC7496141 (guanylate kinase 2)
- LOC7475931 (guanylate kinase 3, chloroplastic)
- LOC7468971 (guanylate kinase 2)

Identifier: 6.1.4.2
Parent bin: Nucleotide metabolism > purines > phosphotransfers
